A KEGG organism pathway
Organism: Klebsiella electrica (Prokaryotes > Bacteria > Enterobacteria > Klebsiella)
Derived from the reference map by orthology, which does not show that the pathway is active here.

## Reactions
  L-Methionine => S-Adenosyl-L-methionine. Orthophosphate + Diphosphate + S-Adenosyl-L-methionine <=> ATP + L-Methionine + H2O (R00177, EC 2.5.1.6). Catalysed by S-adenosylmethionine synthetase: metK_1 (electrica_00752), metK_2 (electrica_01988).
  cis-beta-D-Glucosyl-2-hydroxycinnamate => cis-2-Hydroxycinnamate. cis-beta-D-Glucosyl-2-hydroxycinnamate + H2O <=> cis-2-Hydroxycinnamate + D-Glucose (R04998, EC 3.2.1.21). Catalysed by beta-glucosidase: bglX_1 (electrica_01582), bglX_2 (electrica_02538).
  3-Dehydroshikimate => 3,5-Dehydroshikimate. 3-Dehydroshikimate + NADP+ <=> 3,5-Dehydroshikimate + NADPH + H+ (R12885, EC 1.1.1.25). Catalysed by shikimate dehydrogenase: aroE_1 (electrica_00424), electrica_04786.

The pathway described above: Biosynthesis of various plant secondary metabolites - Klebsiella electrica
KEGG pathway ree00999
Class: Metabolism > Biosynthesis of other secondary metabolites
